Mycoplasmopsis bovis NADC83

Carbohydrate-active enzymes of this genome, by CAZy family (locus or protein name [GenBank protein]).
Taxonomy ID: 28903
Lineage: cellular organisms; Bacteria; Bacillati; Mycoplasmatota; Mycoplasmoidales; Metamycoplasmataceae; Mycoplasmopsis
GlycosylTransferases (GT) in 3 proteins

GT2
  FG866_03205 [UJB28504.1]
  FG866_00295 [UJB28029.1]
  FG866_03525 [UJB28563.1]